# Protein modification > glycosylation > N-linked glycosylation > dolichol-phosphate-linked oligosaccharide precursor assembly > ALG13-ALG14 UDP-N-acetylglucosamine transferase heterodimer > catalytic component ALG13

Organism: Eragrostis curvula
Source: MapMan bin assignment (PLAZA 5.0)

Genes assigned to this bin (1):
- EJB05_21736

Identifier: 18.1.1.4.2.1
Parent bin: Protein modification > glycosylation > N-linked glycosylation > dolichol-phosphate-linked oligosaccharide precursor assembly > ALG13-ALG14 UDP-N-acetylglucosamine transferase heterodimer
